# Mannose type O-glycan biosynthesis - Cellulomonas sp. H30R-01
KEGG pathway celh00515
Organism: Cellulomonas sp. H30R-01 (Prokaryotes > Bacteria > Actinomycetota > Cellulomonas)
The steps and any description are KEGG's general ones. This genome's genes are matched to them by orthology.
Class: Metabolism > Glycan biosynthesis and metabolism

Reactions:
Dolichyl phosphate D-mannose + [Protein]-L-serine => (Man)1 (Ser/Thr)1. Dolichyl phosphate D-mannose + [Protein]-L-serine <=> Dolichyl phosphate + G13027 (R07620, EC 2.4.1.109). Catalysed by dolichyl-phosphate-mannose-protein mannosyltransferase: GXP71_00590.
